One subsystem of EMBL GEMs Streptomyces varsoviensis NRRL ISP 5346, a genome-scale metabolic model of Streptomyces varsoviensis NRRL ISP 5346: 5 reactions and 4 genes.
The model file names no subsystems; reactions are grouped by the subsystem or pathway that their identifiers have in BiGG, VMH, KEGG or MetaCyc, so a group may be only a fragment of its pathway.

1. Catechol 2 3 dioxygenase, EC 1.13.11.2
   O2 + Catechol -> 2-Hydroxymuconate semialdehyde  (cytosol)

2. 2 Hydroxymuconate semialdehyde, EC 1.2.1.85
   H2O + NAD+ + 2-Hydroxymuconate semialdehyde -> 3 H+ + NADH + 2-Hydroxymuconate  (cytosol)
   Genes: WP_037964862.1

3. 4 oxalocrotonate tautomerase, EC 5.3.2.6
   2-Hydroxymuconate <-> 4-oxalocrotonate  (cytosol)
   Genes: WP_030892011.1

4. 4 oxalocrotonate decarboxylase
   H+ + 4-oxalocrotonate -> CO2 + 2-Oxopent-4-enoate  (cytosol)
   Genes: WP_030877866.1

5. 2 hydroxymuconic semi aldehyde, EC 3.7.1.9
   H2O + 2-Hydroxymuconate semialdehyde -> Formate + 2 H+ + 2-Oxopent-4-enoate  (cytosol)
   Genes: WP_030890495.1

Subsystem: Aromatic Compounds Degradation, Toluene Pathway